L-valine biosynthesis in Denitromonas halophila

Class: Amino-acid biosynthesis. Proteins placed by automatic annotation (unreviewed entries).

Sub-pathway: L-valine from pyruvate
Step 1 of 4: acetolactate synthase (EC 2.2.1.6). Genes: ilvB (FHP91_06575, A0A557QYR9), ilvN (FHP91_06570, A0A557QZ04), ilvN (FHP91_05895, A0A557QZA2), FHP91_05900 (A0A557QZA4)
  2 pyruvate + H(+) = (2S)-2-acetolactate + CO2 [RHEA:25249]
Step 2 of 4: ketol-acid reductoisomerase (NADP(+)) (EC 1.1.1.86); ketol-acid reductoisomerase [NAD(P)(+)] (EC 1.1.1.383). Genes: ilvC (FHP91_05890, A0A557QZA7)
  (2R)-2,3-dihydroxy-3-methylbutanoate + NADP(+) = (2S)-2-acetolactate + NADPH + H(+) [RHEA:22068]
  (2R,3R)-2,3-dihydroxy-3-methylpentanoate + NADP(+) = (S)-2-ethyl-2-hydroxy-3-oxobutanoate + NADPH + H(+) [RHEA:13493]
Step 3 of 4: dihydroxy-acid dehydratase (EC 4.2.1.9). Genes: ilvD (FHP91_01090, A0A557R2F3)
  (2R,3R)-2,3-dihydroxy-3-methylpentanoate = (S)-3-methyl-2-oxopentanoate + H2O [RHEA:27694]
  (2R)-2,3-dihydroxy-3-methylbutanoate = 3-methyl-2-oxobutanoate + H2O [RHEA:24809]
Step 4 of 4: branched-chain-amino-acid transaminase (EC 2.6.1.42). Genes: ilvE (FHP91_01680, A0A557R2Q1)
  L-leucine + 2-oxoglutarate = 4-methyl-2-oxopentanoate + L-glutamate [RHEA:18321]
  L-isoleucine + 2-oxoglutarate = (S)-3-methyl-2-oxopentanoate + L-glutamate [RHEA:24801]
  L-valine + 2-oxoglutarate = 3-methyl-2-oxobutanoate + L-glutamate [RHEA:24813]
Step 4 of 4: branched-chain-amino-acid transaminase (EC 2.6.1.42). Genes: ilvE (FHP91_09620, A0A557RNU6)
  L-leucine + 2-oxoglutarate = 4-methyl-2-oxopentanoate + L-glutamate [RHEA:18321]
  L-valine + 2-oxoglutarate = 3-methyl-2-oxobutanoate + L-glutamate [RHEA:24813]
  L-isoleucine + 2-oxoglutarate = (S)-3-methyl-2-oxopentanoate + L-glutamate [RHEA:24801]
